Purine metabolism in Geobacillus sp. (strain Y4.1MC1)
Subsystem of Path2Models BMID000000140751, a genome-scale metabolic model of Geobacillus sp. (strain Y4.1MC1). It holds 91 reactions and 108 genes.
The model assigns no subsystems; reactions are grouped by the KEGG pathway of their KEGG reaction, so a group may be only a fragment of its pathway. Arrows are two-way because the pipeline did not curate directions.

1. ATP:pyruvate 2-O-phosphotransferase (MNXR4545_i), EC 2.7.1.40
   pyruvate + ATP <-> H(+) + ADP + phosphoenolpyruvate  (intracellular)
   Genes: GY4MC1_0829 or GY4MC1_1351 or MetaCyc_GHT2_889_MONOMER
   KEGG R00200

2. GTP:pyruvate 2-O-phosphotransferase (MNXR59149_i), EC 2.7.1.40
   H(+) + pyruvate + GTP <-> H(+) + GDP(2-) + phosphoenolpyruvate  (intracellular)
   Genes: GY4MC1_0829 or GY4MC1_1351
   KEGG R00430

3. 2'-Deoxyguanosine 5'-diphosphate:oxidized-thioredoxin 2'-oxidoreductase (MNXR55888_i), EC 1.17.4.1
   thioredoxin + GDP(2-) <-> thioredoxin disulfide + H2O + dGDP  (intracellular)
   Genes: GY4MC1_1149 or GY4MC1_3200 or GY4MC1_3201 or MetaCyc_GHT2_1209_MONOMER or MetaCyc_GHT2_3275_MONOMER or MetaCyc_GHT2_3276_MONOMER
   KEGG R02019

4. ATP:dGMP phosphotransferase (MNXR55214_i), EC 2.7.4.12, 2.7.4.8
   dGDP + ADP <-> ATP + dGMP(2-)  (intracellular)
   Genes: GY4MC1_2741
   KEGG R02090

5. 2'-Deoxyguanosine 5'-monophosphate phosphohydrolase (MNXR3881_i), EC 3.1.3.2, 3.1.3.31, 3.1.3.5, 3.1.3.6, 3.6.1.11
   H2O + dGMP(2-) <-> 2'-deoxyguanosine + phosphate  (intracellular)
   Genes: GY4MC1_2028 or GY4MC1_0014
   KEGG R01968

6. Deoxyguanosine:orthophosphate ribosyltransferase (MNXR4525_i), EC 2.4.2.1, 2.4.2.4
   guanine + 2-deoxy-alpha-D-ribose 1-phosphate(2-) <-> 2'-deoxyguanosine + phosphate  (intracellular)
   Genes: GY4MC1_1244 or GY4MC1_1676 or MetaCyc_GHT2_1748_MONOMER
   KEGG R01969

7. ATP:deoxyguanosine 5'-phosphotransferase (MNXR1527_i), EC 2.7.1.113, 2.7.1.74
   H(+) + dGMP(2-) + ADP <-> ATP + 2'-deoxyguanosine  (intracellular)
   Genes: GY4MC1_0015 or GY4MC1_0014 or GY4MC1_2028
   KEGG R01967

8. 2'-Deoxyguanosine 5'-triphosphate diphosphohydrolase (MNXR3894_i), EC 3.5.4.25, 3.6.1.-, 3.6.1.19, 3.6.1.23, 3.6.1.55, 3.6.1.56
   H2O + dGTP(3-) <-> H(+) + diphosphate(3-) + dGMP(2-)  (intracellular)
   Genes: GY4MC1_0906
   KEGG R01855

9. 5-phosphoribosylamine:diphosphate phospho-alpha-D-ribosyltransferase (glutamate-amidating) (MNXR55597_i), EC 2.4.2.14
   H2O + L-glutamine zwitterion + 5-phosphoribosyl diphosphate <-> diphosphate(3-) + 5-phosphonato-D-ribosylaminium(1-) + L-glutamate  (intracellular)
   Genes: GY4MC1_3536 or MetaCyc_GHT2_3635_MONOMER
   KEGG R01072

10. Xanthosine-5'-phosphate:L-glutamine amido-ligase (AMP-forming) (MNXR32727_i), EC 6.3.4.1, 6.3.5.2
   H2O + 5'-xanthylate(2-) + ATP + L-glutamine zwitterion <-> 2 H(+) + diphosphate(3-) + GMP(3-) + AMP + L-glutamate  (intracellular)
   Genes: GY4MC1_3553 or MetaCyc_GHT2_85_MONOMER or MetaCyc_GHT2_3655_MONOMER
   KEGG R01231

11. 5'-Phosphoribosylformylglycinamide:L-glutamine amido-ligase (ADP-forming) (MNXR55855_i), EC 6.3.5.3
   H2O + ATP + L-glutamine zwitterion + N(2)-formyl-N(1)-(5-phospho-D-ribosyl)glycinamide(2-) <-> H(+) + 2-(Formamido)-N1-(5-prime-phosphoribosyl)acetamidine + ADP + L-glutamate + phosphate  (intracellular)
   Genes: GY4MC1_3537 or GY4MC1_3538 or GY4MC1_3539 or MetaCyc_GHT2_3638_MONOMER or MetaCyc_GHT2_3636_MONOMER or MetaCyc_GHT2_3637_MONOMER
   KEGG R04463

12. 2-(Formamido)-N1-(5-phosphoribosyl)acetamidine cyclo-ligase (ADP-forming) (MNXR55853_i), EC 6.3.3.1
   H(+) + ATP + 2-(Formamido)-N1-(5-prime-phosphoribosyl)acetamidine <-> H(+) + 5-amino-1-(5-phosphonato-D-ribosyl)imidazol-3-ium + ADP + phosphate  (intracellular)
   Genes: GY4MC1_3535 or MetaCyc_GHT2_3634_MONOMER
   KEGG R04208

13. 5-amino-1-(5-phospho-D-ribosyl)imidazole:carbon-dioxide ligase (ADP-forming) (MNXR590_i), EC 6.3.4.18
   2 H(+) + 5-carboxylatoamino-1-(5-O-phosphonato-D-ribosyl)imidazole(3-) + ADP + phosphate <-> ATP + 5-amino-1-(5-phosphonato-D-ribosyl)imidazol-3-ium + bicarbonate  (intracellular)
   Genes: GY4MC1_3542 or MetaCyc_GHT2_3641_MONOMER
   KEGG R07404

14. 1-(5-phospho-D-ribosyl)-5-amino-4-imidazolecarboxylate carboxy-lyase (MNXR592_i), EC 4.1.1.21
   2 H(+) + 5-amino-1-(5-phosphonato-D-ribosyl)imidazole-4-carboxylate <-> CO(2) + 5-amino-1-(5-phosphonato-D-ribosyl)imidazol-3-ium  (intracellular)
   Genes: MetaCyc_GHT2_3641_MONOMER or MetaCyc_GHT2_3642_MONOMER
   KEGG R04209

15. allantoate amidinohydrolase (decarboxylating) (MNXR56553_i), EC 3.5.3.9
   2 H(+) + H2O + allantoate <-> CO(2) + NH4(+) + (S)-2-ureidoglycine  (intracellular)
   Genes: GY4MC1_0205
   KEGG R02423

16. Urea amidohydrolase (MNXR5297_i), EC 3.5.1.5
   2 H(+) + urea + H2O <-> CO(2) + 2 NH4(+)  (intracellular)
   Genes: GY4MC1_2219 or GY4MC1_2220 or GY4MC1_2221 or MetaCyc_GHT2_2296_MONOMER or MetaCyc_GHT2_2297_MONOMER or MetaCyc_GHT2_2298_MONOMER
   KEGG R00131

17. ATP:carbamate phosphotransferase (MNXR1064_i), EC 2.7.2.2
   2 H(+) + carbamoyl phosphate(2-) + ADP <-> CO(2) + NH4(+) + ATP  (intracellular)
   KEGG R00150

18. R04732 (MNXR56368_i), EC 4.1.1.-
   H(+) + CO(2) + 4-aminoimidazole <-> H(+) + 5-Amino-4-imidazole carboxylate  (intracellular)
   KEGG R04732

19. R04857 (MNXR56136_i), EC 3.5.3.-
   H(+) + H(+) + H2O + 4-ureido-5-imidazole carboxylate <-> CO(2) + NH4(+) + 5-Amino-4-imidazole carboxylate  (intracellular)
   KEGG R04857

20. Adenine aminohydrolase (MNXR473_i), EC 3.5.4.2
   H(+) + adenine + H2O <-> NH4(+) + hypoxanthine  (intracellular)
   Genes: GY4MC1_3529 or MetaCyc_GHT2_3628_MONOMER
   KEGG R01244

21. Deoxyinosine:orthophosphate ribosyltransferase (MNXR4527_i), EC 2.4.2.1, 2.4.2.4
   hypoxanthine + 2-deoxy-alpha-D-ribose 1-phosphate(2-) <-> phosphate + 2'-deoxyinosine  (intracellular)
   Genes: GY4MC1_1244 or GY4MC1_1676 or MetaCyc_GHT2_1748_MONOMER
   KEGG R02748

22. Deoxyadenosine aminohydrolase (MNXR1403_i), EC 3.5.4.17, 3.5.4.4
   H(+) + H2O + 2'-deoxyadenosine <-> NH4(+) + 2'-deoxyinosine  (intracellular)
   KEGG R02556

23. Xanthosine-5'-phosphate:ammonia ligase (AMP-forming) (MNXR2788_i), EC 6.3.4.1, 6.3.5.2
   2 H(+) + diphosphate(3-) + GMP(3-) + AMP <-> NH4(+) + 5'-xanthylate(2-) + ATP  (intracellular)
   Genes: GY4MC1_3553 or MetaCyc_GHT2_3655_MONOMER
   KEGG R01230

24. Adenosine aminohydrolase (MNXR466_i), EC 3.5.4.4
   H(+) + H2O + adenosine <-> NH4(+) + inosine  (intracellular)
   KEGG R01560

25. Inosine 5'-monophosphate phosphohydrolase (MNXR3873_i), EC 3.1.3.1, 3.1.3.31, 3.1.3.5
   inosine + phosphate <-> IMP(2-) + H2O  (intracellular)
   Genes: GY4MC1_2028
   KEGG R01126

26. IMP:L-aspartate ligase (GDP-forming) (MNXR54990_i), EC 6.3.4.4
   H(+) + IMP(2-) + L-aspartate(1-) + GTP <-> 2 H(+) + GDP(2-) + N(6)-(1,2-dicarboxylatoethyl)-AMP(4-) + phosphate  (intracellular)
   Genes: GY4MC1_3817 or MetaCyc_GHT2_3935_MONOMER
   KEGG R01135

27. N6-(1,2-dicarboxyethyl)AMP AMP-lyase (fumarate-forming) (MNXR514_i), EC 4.3.2.2
   AMP + fumarate(2-) <-> N(6)-(1,2-dicarboxylatoethyl)-AMP(4-)  (intracellular)
   Genes: GY4MC1_3541 or MetaCyc_GHT2_3640_MONOMER
   KEGG R01083

28. ATP:GMP phosphotransferase (MNXR55568_i), EC 2.7.4.8
   H(+) + GMP(3-) + ATP <-> GDP(2-) + ADP  (intracellular)
   Genes: GY4MC1_2741 or MetaCyc_GHT2_2818_MONOMER
   KEGG R00332

29. polyribonucleotide:phosphate guanylyltransferase (MNXR59154_i), EC 2.7.7.8
   A 3'-phosphopolynucleotide + phosphate <-> GDP(2-) + A 3'-phosphopolynucleotide  (intracellular)
   Genes: GY4MC1_2637
   KEGG R00439

30. polyribonucleotide:phosphate adenylyltransferase (MNXR59152_i), EC 2.7.7.8
   A 3'-phosphopolynucleotide + phosphate <-> A 3'-phosphopolynucleotide + ADP  (intracellular)
   Genes: GY4MC1_2637
   KEGG R00437

31. ATP:polynucleotide adenylyltransferase (MNXR59150_i), EC 2.7.7.19, 2.7.7.48, 2.7.7.6
   ATP + A 3'-phosphopolynucleotide <-> diphosphate(3-) + A 3'-phosphopolynucleotide  (intracellular)
   Genes: GY4MC1_0102 or GY4MC1_0103 or GY4MC1_0137 or GY4MC1_2740 or GY4MC1_3733
   KEGG R00435

32. GTP:RNA guanylyltransferase (DNA-directed) (MNXR59156_i), EC 2.7.7.48, 2.7.7.6
   A 3'-phosphopolynucleotide + GTP <-> diphosphate(3-) + A 3'-phosphopolynucleotide  (intracellular)
   Genes: GY4MC1_0102 or GY4MC1_0103 or GY4MC1_0137 or GY4MC1_2740 or GY4MC1_3733
   KEGG R00441

33. Deoxyadenosine 5'-triphosphate:DNA deoxynucleotidyltransferase (DNA-directed) (MNXR14582_i), EC 2.7.7.7
   diphosphate(3-) + DNA <-> dATP + DNA  (intracellular)
   Genes: GY4MC1_0002 or GY4MC1_0018 or GY4MC1_0027 or GY4MC1_0824 or GY4MC1_0838 or GY4MC1_1052 or GY4MC1_1536 or GY4MC1_2649
   KEGG R00375

34. ATP:dADP phosphotransferase (MNXR55765_i), EC 2.7.4.6
   ATP + dADP <-> dATP + ADP  (intracellular)
   Genes: GY4MC1_1351 or GY4MC1_0829 or MetaCyc_GHT2_1413_MONOMER
   KEGG R01137

35. dATP:pyruvate 2-O-phosphotransferase (MNXR59224_i), EC 2.7.1.40
   pyruvate + dATP <-> H(+) + dADP + phosphoenolpyruvate  (intracellular)
   Genes: GY4MC1_0829 or GY4MC1_1351
   KEGG R01138

36. 2'-Deoxyadenosine 5'-diphosphate:oxidized-thioredoxin 2'-oxidoreductase (MNXR55886_i), EC 1.17.4.1
   thioredoxin + ADP <-> thioredoxin disulfide + H2O + dADP  (intracellular)
   Genes: GY4MC1_1149 or GY4MC1_3200 or GY4MC1_3201 or MetaCyc_GHT2_1209_MONOMER or MetaCyc_GHT2_3276_MONOMER
   KEGG R02017

37. ATP:dAMP phosphotransferase (MNXR55198_i), EC 2.7.4.11, 2.7.4.3
   dADP + ADP <-> ATP + dAMP  (intracellular)
   Genes: GY4MC1_0131
   KEGG R01547

38. 2'-Deoxyadenosine 5'-monophosphate phosphohydrolase (MNXR3879_i), EC 3.1.3.5
   H2O + dAMP <-> 2'-deoxyadenosine + phosphate  (intracellular)
   Genes: GY4MC1_2028 or GY4MC1_0014
   KEGG R02088

39. ATP:deoxyadenosine 5'-phosphotransferase (MNXR1405_i), EC 2.7.1.74, 2.7.1.76
   H(+) + dAMP + ADP <-> ATP + 2'-deoxyadenosine  (intracellular)
   Genes: GY4MC1_0014 or GY4MC1_2028
   KEGG R02089

40. Deoxyadenosine:orthophosphate ribosyltransferase (MNXR4523_i), EC 2.4.2.1, 2.4.2.4
   adenine + 2-deoxy-alpha-D-ribose 1-phosphate(2-) <-> 2'-deoxyadenosine + phosphate  (intracellular)
   Genes: GY4MC1_1244 or GY4MC1_1676 or MetaCyc_GHT2_1748_MONOMER
   KEGG R02557

41. dGTP:pyruvate 2-O-phosphotransferase (MNXR59293_i), EC 2.7.1.40
   pyruvate + dGTP(3-) <-> H(+) + dGDP + phosphoenolpyruvate  (intracellular)
   Genes: GY4MC1_0829 or GY4MC1_1351
   KEGG R01858

42. ATP:dGDP phosphotransferase (MNXR55762_i), EC 2.7.4.6
   H(+) + ATP + dGDP <-> dGTP(3-) + ADP  (intracellular)
   Genes: GY4MC1_1351 or GY4MC1_0829 or MetaCyc_GHT2_1413_MONOMER
   KEGG R01857

43. Deoxyguanosine 5'-triphosphate:DNA deoxynucleotidyltransferase (DNA-directed) (MNXR14583_i), EC 2.7.7.7
   diphosphate(3-) + DNA <-> dGTP(3-) + DNA  (intracellular)
   Genes: GY4MC1_0002 or GY4MC1_0018 or GY4MC1_0027 or GY4MC1_0824 or GY4MC1_0838 or GY4MC1_1052 or GY4MC1_1536 or GY4MC1_2649
   KEGG R00376

44. AMP:diphosphate phospho-D-ribosyltransferase (MNXR54984_i), EC 2.4.2.7, 2.4.2.8
   adenine + 5-phosphoribosyl diphosphate <-> diphosphate(3-) + AMP  (intracellular)
   Genes: GY4MC1_0989 or MetaCyc_GHT2_1050_MONOMER
   KEGG R00190

45. IMP:diphosphate phospho-D-ribosyltransferase (MNXR55640_i), EC 2.4.2.8
   hypoxanthine + 5-phosphoribosyl diphosphate <-> diphosphate(3-) + IMP(2-)  (intracellular)
   Genes: GY4MC1_0065 or MetaCyc_GHT2_1716_MONOMER or MetaCyc_GHT2_79_MONOMER
   KEGG R01132

46. IMP:NAD+ oxidoreductase (MNXR3100_i), EC 1.1.1.205
   H(+) + NADH(2-) + 5'-xanthylate(2-) <-> IMP(2-) + H2O + NAD(+)  (intracellular)
   Genes: GY4MC1_0009 or MetaCyc_GHT2_14_MONOMER
   KEGG R01130

47. Inosine 5'-triphosphate pyrophosphohydrolase (MNXR3904_i), EC 3.6.1.-, 3.6.1.19, 3.6.1.8
   H2O + ITP(3-) <-> H(+) + diphosphate(3-) + IMP(2-)  (intracellular)
   Genes: GY4MC1_0906
   KEGG R00720

48. IMP 1,2-hydrolase (decyclizing) (MNXR3099_i), EC 2.1.2.3, 3.5.4.10
   IMP(2-) + H2O <-> 5-formamido-1-(5-phospho-D-ribosyl)imidazole-4-carboxamide(2-)  (intracellular)
   Genes: GY4MC1_3533 or MetaCyc_GHT2_3632_MONOMER
   KEGG R01127

49. 10-Formyltetrahydrofolate:5'-phosphoribosyl-5-amino-4-imidazolecarboxamide formyltransferase (MNXR588_i), EC 2.1.2.3
   10-formyltetrahydrofolate(2-) + 5-amino-1-(5-phospho-D-ribosyl)imidazole-4-carboxamide(2-) <-> 5-formamido-1-(5-phospho-D-ribosyl)imidazole-4-carboxamide(2-) + (6S)-5,6,7,8-tetrahydrofolate  (intracellular)
   Genes: GY4MC1_3533 or GY4MC1_2066 or GY4MC1_3534 or MetaCyc_GHT2_3632_MONOMER
   KEGG R04560

50. 5-formaminoimidazole-4-carboxamide-1-beta-D-ribofuranosyl 5'-monophosphate synthetase (MNXR589_i), EC 6.3.4.-
   ATP + 5-amino-1-(5-phospho-D-ribosyl)imidazole-4-carboxamide(2-) + formate <-> 5-formamido-1-(5-phospho-D-ribosyl)imidazole-4-carboxamide(2-) + ADP + phosphate  (intracellular)
   Genes: GY4MC1_3533
   KEGG R06975

51. 10-Formyltetrahydrofolate:5'-phosphoribosylglycinamide formyltransferase (MNXR2551_i), EC 2.1.2.2
   H(+) + N(2)-formyl-N(1)-(5-phospho-D-ribosyl)glycinamide(2-) + (6S)-5,6,7,8-tetrahydrofolate <-> 10-formyltetrahydrofolate(2-) + N(1)-(5-phospho-D-ribosyl)glycinamide(1-)  (intracellular)
   Genes: GY4MC1_3534 or GY4MC1_2066 or GY4MC1_3533 or MetaCyc_GHT2_3633_MONOMER
   KEGG R04325

52. 5-Phospho-D-ribosylamine:glycine ligase (ADP-forming) (MNXR4421_i), EC 6.3.4.13
   H(+) + N(1)-(5-phospho-D-ribosyl)glycinamide(1-) + ADP + phosphate <-> glycine + ATP + 5-phosphonato-D-ribosylaminium(1-)  (intracellular)
   Genes: GY4MC1_3532 or MetaCyc_GHT2_3631_MONOMER
   KEGG R04144

53. 5-Formiminotetrahydrofolate:glycine N-formiminotransferase (MNXR6198_i), EC 2.1.2.4
   glycine + 5-formimidoyltetrahydrofolate(2-) <-> N-formimidoylglycine zwitterion + (6S)-5,6,7,8-tetrahydrofolate  (intracellular)
   Genes: MetaCyc_GHT2_3781_MONOMER
   KEGG R02729

54. 5'-Inosinate phosphoribohydrolase (MNXR56494_i), EC 3.2.2.12
   hypoxanthine + D-ribose 5-phosphate <-> IMP(2-) + H2O  (intracellular)
   Genes: GY4MC1_0065
   KEGG R01128

55. XMP:pyrophosphate phosphoribosyltransferase (MNXR56050_i), EC 2.4.2.22, 2.4.2.8
   9H-xanthine + 5-phosphoribosyl diphosphate <-> diphosphate(3-) + 5'-xanthylate(2-)  (intracellular)
   Genes: GY4MC1_0065 or GY4MC1_1644 or MetaCyc_GHT2_1716_MONOMER
   KEGG R02142

56. GMP:diphosphate 5-phospho-alpha-D-ribosyltransferase (MNXR55611_i), EC 2.4.2.22, 2.4.2.7, 2.4.2.8
   guanine + 5-phosphoribosyl diphosphate <-> diphosphate(3-) + GMP(3-)  (intracellular)
   Genes: GY4MC1_0065 or GY4MC1_1644 or GY4MC1_0989 or MetaCyc_GHT2_1716_MONOMER or MetaCyc_GHT2_79_MONOMER
   KEGG R01229

57. Guanosine 5'-monophosphate phosphohydrolase (MNXR3882_i), EC 3.1.3.1, 3.1.3.2, 3.1.3.25, 3.1.3.31, 3.1.3.5, 3.1.3.6, 3.6.1.11
   guanosine + phosphate <-> GMP(3-) + H2O  (intracellular)
   Genes: GY4MC1_2028
   KEGG R01227

58. GTP diphosphohydrolase (diphosphate-forming) (MNXR3897_i), EC 3.5.4.25, 3.6.1.19, 3.6.1.55, 3.6.1.8, 3.6.1.9
   H2O + GTP <-> H(+) + diphosphate(3-) + GMP(3-)  (intracellular)
   Genes: GY4MC1_0906
   KEGG R00426

59. ATP:sulfate adenylyltransferase (MNXR4764_i), EC 2.7.7.4
   H(+) + ATP + sulfate <-> diphosphate(3-) + adenosine 5'-phosphosulfate  (intracellular)
   Genes: GY4MC1_3366 or MetaCyc_GHT2_3466_MONOMER
   KEGG R00529

60. ATP:adenylylsulfate 3'-phosphotransferase (MNXR513_i), EC 2.7.1.25
   H(+) + 3'-phosphoadenosine-5'-phosphosulfate + ADP <-> adenosine 5'-phosphosulfate + ATP  (intracellular)
   Genes: GY4MC1_3367 or MetaCyc_GHT2_3467_MONOMER
   KEGG R00509

61. XTP pyrophosphohydrolase (MNXR3896_i), EC 3.6.1.-, 3.6.1.19
   H(+) + diphosphate(3-) + 5'-xanthylate(2-) <-> XTP(3-) + H2O  (intracellular)
   Genes: GY4MC1_0906
   KEGG R02720

62. 2'-Deoxyinosine-5'-triphosphate pyrophosphohydrolase (MNXR55792_i), EC 3.6.1.-, 3.6.1.19
   dITP + H2O <-> H(+) + diphosphate(3-) + dIMP  (intracellular)
   Genes: GY4MC1_0906
   KEGG R03531

63. 1-(5'-Phosphoribosyl)-5-amino-4-imidazolecarboxamide:pyrophosphate phosphoribosyltransferase (MNXR54985_i), EC 2.4.2.7
   5-phosphoribosyl diphosphate + 5-amino-4-imidazolecarboxyamide <-> diphosphate(3-) + 5-amino-1-(5-phospho-D-ribosyl)imidazole-4-carboxamide(2-)  (intracellular)
   Genes: GY4MC1_0989
   KEGG R04378

64. 1-(5'-Phosphoribosyl)-5-amino-4-(N-succinocarboxamide)-imidazole AMP-lyase (MNXR515_i), EC 4.3.2.2
   (2S)-2-[5-amino-1-(5-O-phosphonato-beta-D-ribosyl)imidazole-4-carboxamido]succinate <-> 5-amino-1-(5-phospho-D-ribosyl)imidazole-4-carboxamide(2-) + fumarate(2-)  (intracellular)
   Genes: GY4MC1_3541 or MetaCyc_GHT2_3640_MONOMER
   KEGG R04559

65. ATP diphosphate-lyase (cyclizing; 3',5'-cyclic-AMP-forming) (MNXR485_i), EC 4.6.1.1
   ATP <-> diphosphate(3-) + 3',5'-cyclic AMP(1-)  (intracellular)
   Genes: MetaCyc_GHT2_3097_MONOMER
   KEGG R00089

66. guanosine-3',5'-bis(diphosphate) 3'-diphosphohydrolase (MNXR55843_i), EC 3.1.7.2
   H(+) + guanosine 3',5'-bis(diphosphate) + H2O <-> diphosphate(3-) + GDP(2-)  (intracellular)
   Genes: MetaCyc_GHT2_1051_MONOMER
   KEGG R00336

67. ATP:GDP phosphotransferase (MNXR55757_i), EC 2.7.4.6, 2.7.4.8
   H(+) + GTP + ADP <-> ATP + GDP(2-)  (intracellular)
   Genes: GY4MC1_1351 or GY4MC1_0829 or MetaCyc_GHT2_1413_MONOMER
   KEGG R00330

68. GTP phosphohydrolase (MNXR55786_i), EC 3.6.1.15, 3.6.1.3, 3.6.1.5, 3.6.5.-, 3.6.5.1, 3.6.5.2, 3.6.5.3, 3.6.5.4, 3.6.5.5, 3.6.5.6, 3.6.5.n1
   H(+) + H2O + GTP <-> H(+) + GDP(2-) + phosphate  (intracellular)
   Genes: MetaCyc_GHT2_797_MONOMER or MetaCyc_GHT2_1402_MONOMER or MetaCyc_GHT2_2808_MONOMER
   KEGG R00335

69. Xanthosine 5'-phosphate phosphohydrolase (MNXR3872_i), EC 3.1.3.5
   H2O + 5'-xanthylate(2-) <-> xanthosine + phosphate  (intracellular)
   Genes: GY4MC1_2028 or MetaCyc_GHT2_2105_MONOMER
   KEGG R02719

70. Xanthosine:orthophosphate ribosyltransferase (MNXR4528_i), EC 2.4.2.-, 2.4.2.1
   9H-xanthine + alpha-D-ribose 1-phosphate(2-) <-> xanthosine + phosphate  (intracellular)
   Genes: GY4MC1_1244 or GY4MC1_1676 or MetaCyc_GHT2_1748_MONOMER
   KEGG R02297

71. hypoxanthine:NAD+ oxidoreductase (MNXR3054_i), EC 1.1.1.204, 1.17.1.4
   H2O + hypoxanthine + NAD(+) <-> H(+) + NADH(2-) + 9H-xanthine  (intracellular)
   Genes: MetaCyc_GHT2_2504_MONOMER or MetaCyc_GHT2_3496_MONOMER
   KEGG R01768

72. R02141 (MNXR56288_i), EC 3.5.2.-
   H(+) + 4-ureido-5-imidazole carboxylate <-> 9H-xanthine + H2O  (intracellular)
   KEGG R02141

73. Guanine aminohydrolase (MNXR2844_i), EC 3.5.4.3
   H(+) + H2O + guanine <-> NH4(+) + 9H-xanthine  (intracellular)
   KEGG R01676

74. inosine:phosphate alpha-D-ribosyltransferase (MNXR4526_i), EC 2.4.2.1, 2.4.2.15, 2.4.2.44
   hypoxanthine + alpha-D-ribose 1-phosphate(2-) <-> inosine + phosphate  (intracellular)
   Genes: GY4MC1_1244 or GY4MC1_1676 or MetaCyc_GHT2_1748_MONOMER
   KEGG R01863

75. ATP:D-ribose-5-phosphate diphosphotransferase (MNXR55861_i), EC 2.7.6.1
   H(+) + AMP + 5-phosphoribosyl diphosphate <-> ATP + D-ribose 5-phosphate  (intracellular)
   Genes: GY4MC1_0047 or MetaCyc_GHT2_59_MONOMER
   KEGG R01049

76. D-Ribose 1,5-phosphomutase (MNXR55844_i), EC 5.4.2.2, 5.4.2.7
   alpha-D-ribose 1-phosphate(2-) <-> D-ribose 5-phosphate  (intracellular)
   Genes: GY4MC1_1243 or GY4MC1_1992 or GY4MC1_3235 or MetaCyc_GHT2_1305_MONOMER
   KEGG R01057

77. ADP-ribose ribophosphohydrolase (MNXR54983_i), EC 3.6.1.-, 3.6.1.13, 3.6.1.21, 3.6.1.53
   H2O + ADP-D-ribose <-> 2 H(+) + AMP + D-ribose 5-phosphate  (intracellular)
   Genes: GY4MC1_1237
   KEGG R01054

78. 1-(5-Phosphoribosyl)-5-amino-4-carboxyimidazole:L-aspartate ligase (ADP-forming) (MNXR4425_i), EC 6.3.2.6
   H(+) + (2S)-2-[5-amino-1-(5-O-phosphonato-beta-D-ribosyl)imidazole-4-carboxamido]succinate + ADP + phosphate <-> ATP + L-aspartate(1-) + 5-amino-1-(5-phosphonato-D-ribosyl)imidazole-4-carboxylate  (intracellular)
   Genes: GY4MC1_3540 or MetaCyc_GHT2_3639_MONOMER
   KEGG R04591

79. 5-carboxyamino-1-(5-phospho-D-ribosyl)imidazole carboxymutase (MNXR591_i), EC 5.4.99.18
   5-amino-1-(5-phosphonato-D-ribosyl)imidazole-4-carboxylate <-> 5-carboxylatoamino-1-(5-O-phosphonato-D-ribosyl)imidazole(3-)  (intracellular)
   Genes: GY4MC1_3543 or MetaCyc_GHT2_3642_MONOMER
   KEGG R07405

80. ATP:ADP phosphatransferase (MNXR883_i), EC 2.4.2.12, 2.7.4.6, 3.6.4.10
   ATP + ADP <-> ATP + ADP  (intracellular)
   Genes: GY4MC1_1351 or GY4MC1_0829
   KEGG R00124

81. ATP:AMP phosphotransferase (MNXR479_i), EC 2.7.4.3
   AMP + ATP <-> 2 ADP  (intracellular)
   Genes: GY4MC1_0131 or MetaCyc_GHT2_159_MONOMER
   KEGG R00127

82. ATP:IDP phosphotransferase (MNXR55766_i), EC 2.7.4.6
   H(+) + ATP + IDP <-> ITP(3-) + ADP  (intracellular)
   Genes: GY4MC1_1351
   KEGG R00722

83. ATP:dIDP phosphotransferase (MNXR55758_i), EC 2.7.4.6
   dIDP + ATP <-> dITP + ADP  (intracellular)
   Genes: GY4MC1_1351
   KEGG R03530

84. ATP:adenosine 5'-phosphotransferase (MNXR486_i), EC 2.7.1.20, 2.7.1.74
   H(+) + AMP + ADP <-> adenosine + ATP  (intracellular)
   Genes: GY4MC1_0014 or GY4MC1_2028
   KEGG R00185

85. Adenosine 5'-monophosphate phosphohydrolase (MNXR3880_i), EC 3.1.3.1, 3.1.3.2, 3.1.3.31, 3.1.3.5, 3.1.3.6, 3.6.1.11, 3.6.1.5, 3.6.1.9
   adenosine + phosphate <-> AMP + H2O  (intracellular)
   Genes: GY4MC1_2028 or GY4MC1_0014
   KEGG R00183

86. Adenosine:phosphate alpha-D-ribosyltransferase (MNXR4522_i), EC 2.4.2.1, 2.4.2.28
   adenosine + phosphate <-> adenine + alpha-D-ribose 1-phosphate(2-)  (intracellular)
   Genes: GY4MC1_1244 or GY4MC1_1676 or MetaCyc_GHT2_1748_MONOMER
   KEGG R01561

87. Adenosine ribohydrolase (MNXR56080_i), EC 3.2.2.1, 3.2.2.7, 3.2.2.8
   H2O + adenosine <-> adenine + beta-D-ribose  (intracellular)
   Genes: GY4MC1_1244 or GY4MC1_1676
   KEGG R01245

88. guanosine:phosphate alpha-D-ribosyltransferase (MNXR4524_i), EC 2.4.2.1, 2.4.2.15
   guanine + alpha-D-ribose 1-phosphate(2-) <-> guanosine + phosphate  (intracellular)
   Genes: GY4MC1_1244 or GY4MC1_1676
   KEGG R02147

89. ATP phosphohydrolase (MNXR892_i), EC 3.6.3.6
   H2O + ATP <-> H(+) + ADP + phosphate  (intracellular)
   Genes: MetaCyc_GHT2_3667_MONOMER or MetaCyc_GHT2_80_MONOMER or MetaCyc_GHT2_797_MONOMER or MetaCyc_GHT2_1846_MONOMER or MetaCyc_GHT2_2762_MONOMER
   KEGG R00086

90. guanosine 3'-diphosphate 5'-triphosphate 5'-phosphohydrolase (MNXR55609_i), EC 3.6.1.11, 3.6.1.40
   2 H(+) + guanosine 3',5'-bis(diphosphate) + phosphate <-> H(+) + guanosine 3'-diphosphate 5'-triphosphate + H2O  (intracellular)
   KEGG R03409

91. ATP:GTP 3'-diphosphotransferase (MNXR55610_i), EC 2.7.6.5
   H(+) + AMP + guanosine 3'-diphosphate 5'-triphosphate <-> ATP + GTP  (intracellular)
   Genes: GY4MC1_0990 or GY4MC1_3020 or MetaCyc_GHT2_1051_MONOMER
   KEGG R00429